One subsystem of Path2Models BMID000000140792, a genome-scale metabolic model of Drosophila sechellia: 1 reaction and 6 genes.
The model assigns no subsystems; reactions are grouped by the KEGG pathway of their KEGG reaction, so a group may be only a fragment of its pathway. Arrows are two-way because the pipeline did not curate directions.

1. Phosphatidylcholine 2-acylhydrolase, EC 3.1.1.4
   linoleate + 1-acylglycerophosphocholine ⇌ a 1,2-diacyl-sn-glycero-3-phosphocholine + H2O  (intracellular)
   Genes: GIIIspla2 or LOC6612678 or LOC6612478 or sPLA2 or iPLA2-VIA or GXIVsPLA2

Subsystem: Linoleic acid metabolism